Chorismate biosynthesis in Bifidobacterium tsurumiense

Class: Metabolic intermediate biosynthesis. Proteins placed by automatic annotation (unreviewed entries).

Sub-pathway: chorismate from D-erythrose 4-phosphate and phosphoenolpyruvate
Step 1 of 7: 3-deoxy-7-phosphoheptulonate synthase (EC 2.5.1.54). Genes: BITS_0120 (A0A087ECF0), BITS_0122 (A0A087ECF1)
  D-erythrose 4-phosphate + phosphoenolpyruvate + H2O = 7-phospho-2-dehydro-3-deoxy-D-arabino-heptonate + phosphate [RHEA:14717]
Step 2 of 7: 3-dehydroquinate synthase (EC 4.2.3.4); shikimate kinase (EC 2.7.1.71). Genes: aroB (BITS_1091, A0A087EDU9)
  7-phospho-2-dehydro-3-deoxy-D-arabino-heptonate = 3-dehydroquinate + phosphate [RHEA:21968]
  shikimate + ATP = 3-phosphoshikimate + ADP + H(+) [RHEA:13121]
Step 3 of 7: 3-dehydroquinate dehydratase (EC 4.2.1.10). Genes: aroQ (BITS_1092, A0A087EDV0)
  3-dehydroquinate = 3-dehydroshikimate + H2O [RHEA:21096]
Step 6 of 7: 3-phosphoshikimate 1-carboxyvinyltransferase (EC 2.5.1.19). Genes: aroA (BITS_1060, A0A087EDS1)
  3-phosphoshikimate + phosphoenolpyruvate = 5-O-(1-carboxyvinyl)-3-phosphoshikimate + phosphate [RHEA:21256]
Step 7 of 7: chorismate synthase (EC 4.2.3.5). Genes: aroC (BITS_1090, A0A087EDU8)
  5-O-(1-carboxyvinyl)-3-phosphoshikimate = chorismate + phosphate [RHEA:21020]
